MapMan bin: Protein biosynthesis > ribosome biogenesis > small ribosomal subunit (SSU) > SSU processome > pre-40S ribosomal subunit nuclear assembly > assembly factor (Sof1)
Species: Lactuca sativa
Database: MapMan bin assignment (PLAZA 5.0)
Identifier: 17.1.3.2.1.7
Parent bin: Protein biosynthesis > ribosome biogenesis > small ribosomal subunit (SSU) > SSU processome > pre-40S ribosomal subunit nuclear assembly

Genes assigned to this bin (1):
- Lsat_1_v5_gn_4_64440
